Organism: Magnolia biondii
Source: MapMan bin assignment (PLAZA 5.0)

Genes assigned to this bin (1):
- MBI16_g12464_MAGBIO

MapMan bin: Cytoskeleton organisation > microtubular network > Kinesin microtubule-based motor protein activities > motor protein (Kinesin-4)
Identifier: 20.1.3.3
Parent bin: Cytoskeleton organisation > microtubular network > Kinesin microtubule-based motor protein activities
